Pathway: Purine metabolism - Harmonia axyridis (harlequin ladybird)
KEGG pathway haxr00230
Organism: Harmonia axyridis (harlequin ladybird) (Eukaryotes > Animals > Insects > Coleoptera)
Projected from a reference pathway through KEGG orthologs, so not all of it need apply to this organism.
Only part of this genome's gene assignments is listed here.
Class: Metabolism > Nucleotide metabolism

De novo purine biosynthesis, PRPP + glutamine => IMP (module M00048, complete in this genome)
1) 5-Phospho-alpha-D-ribose 1-diphosphate + L-Glutamine => 5-Phosphoribosylamine. Reaction R01072.
2) 5-Phosphoribosylamine => 5'-Phosphoribosylglycinamide. ATP + 5-Phosphoribosylamine + Glycine <=> ADP + Orthophosphate + 5'-Phosphoribosylglycinamide (R04144, EC 6.3.4.13). Catalysed by phosphoribosylamine--glycine ligase / phosphoribosylglycinamide formyltransferase / phosphoribosylformylglycinamidine cyclo-ligase: Gart (123682891).
3) 5'-Phosphoribosylglycinamide => 5'-Phosphoribosyl-N-formylglycinamide. 10-Formyltetrahydrofolate + 5'-Phosphoribosylglycinamide <=> Tetrahydrofolate + 5'-Phosphoribosyl-N-formylglycinamide (R04325, EC 2.1.2.2). Catalysed by phosphoribosylamine--glycine ligase / phosphoribosylglycinamide formyltransferase / phosphoribosylformylglycinamidine cyclo-ligase: Gart.
4) 5'-Phosphoribosyl-N-formylglycinamide => 2-(Formamido)-N1-(5'-phosphoribosyl)acetamidine. ATP + 5'-Phosphoribosyl-N-formylglycinamide + L-Glutamine + H2O <=> ADP + Orthophosphate + 2-(Formamido)-N1-(5'-phosphoribosyl)acetamidine + L-Glutamate (R04463, EC 6.3.5.3). Catalysed by phosphoribosylformylglycinamidine synthase: 123684648.
5) 2-(Formamido)-N1-(5'-phosphoribosyl)acetamidine => Aminoimidazole ribotide. ATP + 2-(Formamido)-N1-(5'-phosphoribosyl)acetamidine <=> ADP + Orthophosphate + Aminoimidazole ribotide (R04208, EC 6.3.3.1). Catalysed by phosphoribosylamine--glycine ligase / phosphoribosylglycinamide formyltransferase / phosphoribosylformylglycinamidine cyclo-ligase: Gart.
6) Aminoimidazole ribotide => 5-Carboxyamino-1-(5-phospho-D-ribosyl)imidazole. Reaction R07404.
7) 5-Carboxyamino-1-(5-phospho-D-ribosyl)imidazole <=> 1-(5-Phospho-D-ribosyl)-5-amino-4-imidazolecarboxylate. Reaction R07405.
  Alternative to steps 6-7: Aminoimidazole ribotide <=> 1-(5-Phospho-D-ribosyl)-5-amino-4-imidazolecarboxylate. 1-(5-Phospho-D-ribosyl)-5-amino-4-imidazolecarboxylate <=> Aminoimidazole ribotide + CO2 (R04209, EC 4.1.1.21). Catalysed by phosphoribosylaminoimidazole carboxylase / phosphoribosylaminoimidazole-succinocarboxamide synthase: Paics (123676511).
8) 1-(5-Phospho-D-ribosyl)-5-amino-4-imidazolecarboxylate <=> 1-(5'-Phosphoribosyl)-5-amino-4-(N-succinocarboxamide)-imidazole. ATP + 1-(5-Phospho-D-ribosyl)-5-amino-4-imidazolecarboxylate + L-Aspartate <=> ADP + Orthophosphate + 1-(5'-Phosphoribosyl)-5-amino-4-(N-succinocarboxamide)-imidazole (R04591, EC 6.3.2.6). Catalysed by phosphoribosylaminoimidazole carboxylase / phosphoribosylaminoimidazole-succinocarboxamide synthase: Paics.
9) 1-(5'-Phosphoribosyl)-5-amino-4-(N-succinocarboxamide)-imidazole <=> 1-(5'-Phosphoribosyl)-5-amino-4-imidazolecarboxamide. 1-(5'-Phosphoribosyl)-5-amino-4-(N-succinocarboxamide)-imidazole <=> Fumarate + 1-(5'-Phosphoribosyl)-5-amino-4-imidazolecarboxamide (R04559, EC 4.3.2.2). Catalysed by adenylosuccinate lyase: 123678539.
10) 1-(5'-Phosphoribosyl)-5-amino-4-imidazolecarboxamide => 1-(5'-Phosphoribosyl)-5-formamido-4-imidazolecarboxamide. 10-Formyltetrahydrofolate + 1-(5'-Phosphoribosyl)-5-amino-4-imidazolecarboxamide <=> Tetrahydrofolate + 1-(5'-Phosphoribosyl)-5-formamido-4-imidazolecarboxamide (R04560, EC 2.1.2.3). Catalysed by phosphoribosylaminoimidazolecarboxamide formyltransferase / IMP cyclohydrolase: 123688978.
11) 1-(5'-Phosphoribosyl)-5-formamido-4-imidazolecarboxamide <=> IMP. IMP + H2O <=> 1-(5'-Phosphoribosyl)-5-formamido-4-imidazolecarboxamide (R01127, EC 3.5.4.10). Catalysed by phosphoribosylaminoimidazolecarboxamide formyltransferase / IMP cyclohydrolase: 123688978.

Adenine ribonucleotide biosynthesis, IMP => ADP,ATP (module M00049, complete in this genome)
1) IMP => N6-(1,2-Dicarboxyethyl)-AMP. GTP + IMP + L-Aspartate <=> GDP + Orthophosphate + N6-(1,2-Dicarboxyethyl)-AMP (R01135, EC 6.3.4.4). Catalysed by adenylosuccinate synthase: 123671509.
2) N6-(1,2-Dicarboxyethyl)-AMP => AMP. N6-(1,2-Dicarboxyethyl)-AMP <=> Fumarate + AMP (R01083, EC 4.3.2.2). Catalysed by adenylosuccinate lyase: 123678539.
3) AMP <=> ADP. ATP + AMP <=> 2 ADP (R00127, EC 2.7.4.3). Catalysed by adenylate kinase: Ak6 (123670960); adenylate/nucleoside-diphosphate kinase: 123679913. Alternatively: Nucleoside triphosphate + AMP <=> NDP + ADP (R00333, EC 2.7.4.10). Catalysed by nucleoside-triphosphate--adenylate kinase: Ak3 (123685917).
4) ADP <=> ATP. ATP + NDP <=> ADP + Nucleoside triphosphate (R00331, EC 2.7.4.6). Catalysed by nucleoside-diphosphate kinase: awd (123679825); adenylate/nucleoside-diphosphate kinase: 123679913.

Guanine ribonucleotide biosynthesis, IMP => GDP,GTP (module M00050, complete in this genome)
1) IMP => Xanthosine 5'-phosphate. IMP + NAD+ + H2O <=> Xanthosine 5'-phosphate + NADH + H+ (R01130, EC 1.1.1.205). Catalysed by IMP dehydrogenase: ras (123686440).
2) Xanthosine 5'-phosphate => GMP. ATP + Xanthosine 5'-phosphate + Ammonia <=> AMP + Diphosphate + GMP (R01230, EC 6.3.5.2). Catalysed by GMP synthase (glutamine-hydrolysing): bur (123682640). Alternatively: ATP + Xanthosine 5'-phosphate + L-Glutamine + H2O <=> AMP + Diphosphate + GMP + L-Glutamate (R01231, EC 6.3.5.2). Catalysed by GMP synthase (glutamine-hydrolysing): bur.
3) GMP <=> GDP. ATP + GMP <=> ADP + GDP (R00332, EC 2.7.4.8). Catalysed by guanylate kinase: 123680707.
4) GDP <=> GTP. ATP + GDP <=> ADP + GTP (R00330, EC 2.7.4.6). Catalysed by nucleoside-diphosphate kinase: awd; adenylate/nucleoside-diphosphate kinase: 123679913.

Deoxyribonucleotide biosynthesis, ADP/GDP/CDP/UDP => dATP/dGTP/dCTP/dUTP (module M00053, complete in this genome)
1) ADP => dADP. dADP + Thioredoxin disulfide + H2O <=> Thioredoxin + ADP (R02017, EC 1.17.4.1). Catalysed by ribonucleoside-diphosphate reductase subunit M1: RnrL (123684304); ribonucleoside-diphosphate reductase subunit M2: RnrS (123678224).
2) dADP <=> dATP. ATP + dADP <=> ADP + dATP (R01137, EC 2.7.4.6). Catalysed by nucleoside-diphosphate kinase: awd; adenylate/nucleoside-diphosphate kinase: 123679913.
3) New starting compound: GDP => dGDP. dGDP + Thioredoxin disulfide + H2O <=> GDP + Thioredoxin (R02019, EC 1.17.4.1). Catalysed by ribonucleoside-diphosphate reductase subunit M1: RnrL; ribonucleoside-diphosphate reductase subunit M2: RnrS.
4) dGDP <=> dGTP. ATP + dGDP <=> ADP + dGTP (R01857, EC 2.7.4.6). Catalysed by nucleoside-diphosphate kinase: awd; adenylate/nucleoside-diphosphate kinase: 123679913.
5) New starting compound: CDP => dCDP. dCDP + Thioredoxin disulfide + H2O <=> Thioredoxin + CDP (R02024, EC 1.17.4.1). Catalysed by ribonucleoside-diphosphate reductase subunit M1: RnrL; ribonucleoside-diphosphate reductase subunit M2: RnrS.
6) dCDP => dCTP. ATP + dCDP <=> ADP + dCTP (R02326, EC 2.7.4.6). Catalysed by nucleoside-diphosphate kinase: awd; adenylate/nucleoside-diphosphate kinase: 123679913.
7) New starting compound: UDP => dUDP. dUDP + Thioredoxin disulfide + H2O <=> Thioredoxin + UDP (R02018, EC 1.17.4.1). Catalysed by ribonucleoside-diphosphate reductase subunit M1: RnrL; ribonucleoside-diphosphate reductase subunit M2: RnrS.
8) dUDP => dUTP. ATP + dUDP <=> ADP + dUTP (R02331, EC 2.7.4.6). Catalysed by nucleoside-diphosphate kinase: awd; adenylate/nucleoside-diphosphate kinase: 123679913.

Adenine ribonucleotide degradation, AMP => Urate (module M00958, partly present)
1) AMP => IMP. AMP + H2O <=> IMP + Ammonia (R00181, EC 3.5.4.6). Catalysed by AMP deaminase: 123670985.
2) IMP => Inosine. IMP + H2O <=> Inosine + Orthophosphate (R01126, EC 3.1.3.5). Catalysed by 5'-nucleotidase: 123679225; 5'-nucleotidase: 123682371.
3) From the substrate of step 1: AMP => Adenosine. AMP + H2O <=> Adenosine + Orthophosphate (R00183, EC 3.1.3.5). Catalysed by 5'-nucleotidase: 123679225; 5'-nucleotidase: 123682371.
4) Adenosine => Inosine. Adenosine + H2O <=> Inosine + Ammonia (R01560, EC 3.5.4.4). Catalysed by adenosine deaminase CECR1: 123677520.
5) Inosine <=> Hypoxanthine. Inosine + Orthophosphate <=> Hypoxanthine + alpha-D-Ribose 1-phosphate (R01863, EC 2.4.2.1). Catalysed by purine-nucleoside phosphorylase: 123676118.
6) Hypoxanthine => Xanthine. Reaction R01768 or R01769.
7) Xanthine => Urate. Reaction R02103 or R02107.

Guanine ribonucleotide degradation, GMP => Urate (module M00959, partly present)
1) GMP => Guanosine. GMP + H2O <=> Guanosine + Orthophosphate (R01227, EC 3.1.3.5). Catalysed by 5'-nucleotidase: 123679225; 5'-nucleotidase: 123682371.
2) Guanosine <=> Guanine. Guanosine + Orthophosphate <=> Guanine + alpha-D-Ribose 1-phosphate (R02147, EC 2.4.2.1). Catalysed by purine-nucleoside phosphorylase: 123676118.
3) Guanine => Xanthine. Guanine + H2O <=> Xanthine + Ammonia (R01676, EC 3.5.4.3). Catalysed by guanine deaminase: 123671374.
4) Xanthine => Urate. Reaction R02103 or R02107.

Further reactions
  5-Hydroxy-2-oxo-4-ureido-2,5-dihydro-1H-imidazole-5-carboxylate => (S)-Allantoin. 5-Hydroxy-2-oxo-4-ureido-2,5-dihydro-1H-imidazole-5-carboxylate <=> (S)-Allantoin + CO2 (R06604, EC 4.1.1.97). Catalysed by 2-oxo-4-hydroxy-4-carboxy-5-ureidoimidazoline decarboxylase: 123685217.
  D-Ribose 5-phosphate => 5-Phospho-alpha-D-ribose 1-diphosphate. ATP + D-Ribose 5-phosphate <=> AMP + 5-Phospho-alpha-D-ribose 1-diphosphate (R01049, EC 2.7.6.1). Catalysed by ribose-phosphate pyrophosphokinase: Prps (123673882).
  1-(5'-Phosphoribosyl)-5-amino-4-imidazolecarboxamide <=> 5-Amino-4-imidazolecarboxyamide. 1-(5'-Phosphoribosyl)-5-amino-4-imidazolecarboxamide + Diphosphate <=> 5-Amino-4-imidazolecarboxyamide + 5-Phospho-alpha-D-ribose 1-diphosphate (R04378, EC 2.4.2.7). Catalysed by adenine phosphoribosyltransferase: 123681250.
  Adenine <=> Deoxyadenosine. Deoxyadenosine + Orthophosphate <=> Adenine + 2-Deoxy-D-ribose 1-phosphate (R02557, EC 2.4.2.1). Catalysed by purine-nucleoside phosphorylase: 123676118.
  dAMP <=> dADP. ATP + dAMP <=> ADP + dADP (R01547, EC 2.7.4.3). Catalysed by adenylate kinase: Ak6; adenylate/nucleoside-diphosphate kinase: 123679913.
  dAMP <=> Deoxyadenosine. dAMP + H2O <=> Deoxyadenosine + Orthophosphate (R02088, EC 3.1.3.5, 3.1.3.89). Catalysed by 5'-nucleotidase: 123679225; 5'-deoxynucleotidase: 123676086; 5'-nucleotidase: 123682371.
  Deoxyadenosine => Deoxyinosine. Deoxyadenosine + H2O <=> Deoxyinosine + Ammonia (R02556, EC 3.5.4.4). Catalysed by adenosine deaminase CECR1: 123677520.
  Deoxyinosine <=> Hypoxanthine. Deoxyinosine + Orthophosphate <=> Hypoxanthine + 2-Deoxy-D-ribose 1-phosphate (R02748, EC 2.4.2.1). Catalysed by purine-nucleoside phosphorylase: 123676118.
  AMP <=> Adenine. AMP + Diphosphate <=> Adenine + 5-Phospho-alpha-D-ribose 1-diphosphate (R00190, EC 2.4.2.7). Catalysed by adenine phosphoribosyltransferase: 123681250.
  Adenosine <=> AMP. ATP + Adenosine <=> ADP + AMP (R00185, EC 2.7.1.20). Catalysed by adenosine kinase: 123683158.
  Adenosine <=> Adenine. Adenosine + Orthophosphate <=> Adenine + alpha-D-Ribose 1-phosphate (R01561, EC 2.4.2.1). Catalysed by purine-nucleoside phosphorylase: 123676118.
  Xanthosine 5'-phosphate => Xanthosine. Xanthosine 5'-phosphate + H2O <=> Xanthosine + Orthophosphate (R02719, EC 3.1.3.5). Catalysed by 5'-nucleotidase: 123679225; 5'-nucleotidase: 123682371.
  Xanthosine <=> Xanthine. Xanthosine + Orthophosphate <=> Xanthine + alpha-D-Ribose 1-phosphate (R02297, EC 2.4.2.1). Catalysed by purine-nucleoside phosphorylase: 123676118.
  P1,P4-Bis(5'-adenosyl)tetraphosphate => ATP. P1,P4-Bis(5'-adenosyl)tetraphosphate + H2O <=> ATP + AMP (R00184, EC 3.6.1.17). Catalysed by bis(5'-nucleosidyl)-tetraphosphatase: Apf (123674009).
  ATP => 3',5'-Cyclic AMP. ATP <=> 3',5'-Cyclic AMP + Diphosphate (R00089, EC 4.6.1.1). Catalysed by adenylate cyclase: 123673189; adenylate cyclase 1: 123680275; adenylate cyclase 2: Adcy2 (123672494); adenylate cyclase 3: Ac3 (123677600); adenylate cyclase 5: 123678084; adenylate cyclase 8: 123679347; adenylate cyclase 9: Ac13E (123684580).
  3',5'-Cyclic AMP => AMP. 3',5'-Cyclic AMP + H2O <=> AMP (R00191, EC 3.1.4.17, 3.1.4.53). Catalysed by cAMP-specific phosphodiesterase 4: 123673705; dual 3',5'-cyclic-AMP and -GMP phosphodiesterase 11: 123682920; cGMP-dependent 3',5'-cyclic phosphodiesterase: 123674476; high affinity cAMP-specific and IBMX-insensitive 3',5'-cyclic phosphodiesterase 8: 123686640; cAMP and cAMP-inhibited cGMP 3',5'-cyclic phosphodiesterase 10: 123677137.
  GMP => IMP. IMP + Ammonia + NADP+ <=> GMP + NADPH + H+ (R01134, EC 1.7.1.7). Catalysed by GMP reductase: 123679807.
  GDP => GMP. GDP + H2O <=> GMP + Orthophosphate (R00328, EC 3.6.1.6). Catalysed by ectonucleoside triphosphate diphosphohydrolase 5/6: 123684322; soluble calcium-activated nucleotidase 1: 123682150.
  dGMP <=> Deoxyguanosine. dGMP + H2O <=> Deoxyguanosine + Orthophosphate (R01968, EC 3.1.3.5, 3.1.3.89). Catalysed by 5'-nucleotidase: 123679225; 5'-deoxynucleotidase: 123676086; 5'-nucleotidase: 123682371.
  dGMP <=> dGDP. ATP + dGMP <=> ADP + dGDP (R02090, EC 2.7.4.8). Catalysed by guanylate kinase: 123680707.
  N6-Succino-2-amino-2'-deoxyadenylate => dZMP. N6-Succino-2-amino-2'-deoxyadenylate <=> dZMP + Fumarate (R12851, EC 4.3.2.2). Catalysed by adenylosuccinate lyase: 123678539.
  dZMP => dZDP. dZMP + ATP <=> dZDP + ADP (R12852, EC 2.7.4.8). Catalysed by guanylate kinase: 123680707.
  dZDP => dZTP. dZDP + ATP <=> dZTP + ADP (R12853, EC 2.7.4.6). Catalysed by nucleoside-diphosphate kinase: awd.
  Deoxyguanosine <=> Guanine. Deoxyguanosine + Orthophosphate <=> Guanine + 2-Deoxy-D-ribose 1-phosphate (R01969, EC 2.4.2.1). Catalysed by purine-nucleoside phosphorylase: 123676118.
  Guanosine 3'-diphosphate 5'-triphosphate <=> Guanosine 3',5'-bis(diphosphate). Guanosine 3'-diphosphate 5'-triphosphate + H2O <=> Guanosine 3',5'-bis(diphosphate) + Orthophosphate (R03409, EC 3.6.1.11). Catalysed by exopolyphosphatase: pn (123675730).
  Guanosine 3',5'-bis(diphosphate) <=> GDP. Guanosine 3',5'-bis(diphosphate) + H2O <=> GDP + Diphosphate (R00336, EC 3.1.7.2). Catalysed by guanosine-3',5'-bis(diphosphate) 3'-pyrophosphohydrolase: Mesh1 (123676081).
  GTP => 3',5'-Cyclic GMP. GTP <=> 3',5'-Cyclic GMP + Diphosphate (R00434, EC 4.6.1.1, 4.6.1.2). Catalysed by adenylate cyclase: 123673189; guanylate cyclase, other: 123680937, 123681312, Gyc88E (123684120), 123689064; adenylate cyclase 1: 123680275; adenylate cyclase 2: Adcy2; adenylate cyclase 3: Ac3; adenylate cyclase 5: 123678084; adenylate cyclase 8: 123679347; adenylate cyclase 9: Ac13E; guanylate cyclase soluble subunit alpha: Gycalpha99B (123685010); guanylate cyclase soluble subunit beta: Gycbeta100B (123685012); guanylate cyclase 2F: 123677788; atrial natriuretic peptide receptor 1: 123670571, 123685744.
  3',5'-Cyclic GMP => GMP. 3',5'-Cyclic GMP + H2O <=> GMP (R01234, EC 3.1.4.17, 3.1.4.35). Catalysed by dual 3',5'-cyclic-AMP and -GMP phosphodiesterase 11: 123682920; retinal rod rhodopsin-sensitive cGMP 3',5'-cyclic phosphodiesterase subunit delta: 123676378; high affinity cGMP-specific 3',5'-cyclic phosphodiesterase 9: 123678934; cGMP-specific 3',5'-cyclic phosphodiesterase, invertebrate: 123680304; cGMP-dependent 3',5'-cyclic phosphodiesterase: 123674476; cAMP and cAMP-inhibited cGMP 3',5'-cyclic phosphodiesterase 10: 123677137.
  GTP => P1,P4-Bis(5'-guanosyl) tetraphosphate. P1,P4-Bis(5'-guanosyl) tetraphosphate + H2O <=> GTP + GMP (R01232, EC 3.6.1.17). Catalysed by bis(5'-nucleosidyl)-tetraphosphatase: Apf.
  IDP <=> ITP. ATP + IDP <=> ADP + ITP (R00722, EC 2.7.4.6). Catalysed by nucleoside-diphosphate kinase: awd; adenylate/nucleoside-diphosphate kinase: 123679913.
  IDP => IMP. IDP + H2O <=> IMP + Orthophosphate (R00961, EC 3.6.1.6). Catalysed by ectonucleoside triphosphate diphosphohydrolase 5/6: 123684322; soluble calcium-activated nucleotidase 1: 123682150.
  ADP-ribose => D-Ribose 5-phosphate. ADP-ribose + H2O <=> AMP + D-Ribose 5-phosphate (R01054, EC 3.6.1.13). Catalysed by ADP-ribose diphosphatase: 123682601.
  alpha-D-Ribose 1-phosphate <=> D-Ribose 5-phosphate (R01057, EC 5.4.2.2, 5.4.2.7). Catalysed by phosphoglucomutase: Pgm1 (123675775); phosphoglucomutase / phosphopentomutase: 123679712.
  P1,P4-Bis(5'-xanthosyl) tetraphosphate => XTP. P1,P4-Bis(5'-xanthosyl) tetraphosphate + H2O <=> XTP + Xanthosine 5'-phosphate (R02805, EC 3.6.1.17). Catalysed by bis(5'-nucleosidyl)-tetraphosphatase: Apf.
  dIDP <=> dITP. ATP + dIDP <=> ADP + dITP (R03530, EC 2.7.4.6). Catalysed by nucleoside-diphosphate kinase: awd; adenylate/nucleoside-diphosphate kinase: 123679913.
  Sulfate => Adenylyl sulfate. ATP + Sulfate <=> Diphosphate + Adenylyl sulfate (R00529, EC 2.7.7.4). Catalysed by 3'-phosphoadenosine 5'-phosphosulfate synthase: 123673040.
  Adenylyl sulfate => 3'-Phosphoadenylyl sulfate. ATP + Adenylyl sulfate <=> ADP + 3'-Phosphoadenylyl sulfate (R00509, EC 2.7.1.25). Catalysed by 3'-phosphoadenosine 5'-phosphosulfate synthase: 123673040.

Modules complete in this genome
  De novo purine biosynthesis, PRPP + glutamine => IMP (M00048)
  Adenine ribonucleotide biosynthesis, IMP => ADP,ATP (M00049)
  Guanine ribonucleotide biosynthesis, IMP => GDP,GTP (M00050)
  Deoxyribonucleotide biosynthesis, ADP/GDP/CDP/UDP => dATP/dGTP/dCTP/dUTP (M00053)
  PRPP biosynthesis, ribose-5P => PRPP (M00005)
